# Aminoacyl-tRNA biosynthesis - Trichoplax adhaerens (placozoan)
KEGG pathway tad00970
Organism: Trichoplax adhaerens (placozoan) (Eukaryotes > Animals > other Eumetazoa > Placozoans)
Genes are placed on KEGG's reference pathway by orthology. The organism may not use every step.
Class: Genetic Information Processing > Translation

Reactions
L-Tyrosine => L-Tyrosyl-tRNA(Tyr). ATP + L-Tyrosine + tRNA(Tyr) <=> AMP + Diphosphate + L-Tyrosyl-tRNA(Tyr) (R02918, EC 6.1.1.1). Catalysed by tyrosyl-tRNA synthetase: TRIADDRAFT_21492, TRIADDRAFT_56472.
L-Alanine => L-Alanyl-tRNA. ATP + L-Alanine + tRNA(Ala) <=> AMP + Diphosphate + L-Alanyl-tRNA (R03038, EC 6.1.1.7). Catalysed by alanyl-tRNA synthetase: TRIADDRAFT_23916.
L-Arginine => L-Arginyl-tRNA(Arg). ATP + L-Arginine + tRNA(Arg) <=> AMP + Diphosphate + L-Arginyl-tRNA(Arg) (R03646, EC 6.1.1.19). Catalysed by arginyl-tRNA synthetase: TRIADDRAFT_56467, TRIADDRAFT_56525.
L-Asparagine => L-Asparaginyl-tRNA(Asn). ATP + L-Asparagine + tRNA(Asn) <=> AMP + Diphosphate + L-Asparaginyl-tRNA(Asn) (R03648, EC 6.1.1.22). Catalysed by asparaginyl-tRNA synthetase: TRIADDRAFT_38262, TRIADDRAFT_53048.
L-Asparaginyl-tRNA(Asn) => L-Aspartyl-tRNA(Asn). L-Asparaginyl-tRNA(Asn) + L-Glutamate + Orthophosphate + ADP <=> L-Aspartyl-tRNA(Asn) + L-Glutamine + ATP + H2O (R04212, EC 6.3.5.6). Catalysed by aspartyl-tRNA(Asn)/glutamyl-tRNA(Gln) amidotransferase subunit A: TRIADDRAFT_25932; aspartyl-tRNA(Asn)/glutamyl-tRNA(Gln) amidotransferase subunit B: TRIADDRAFT_24957; aspartyl-tRNA(Asn)/glutamyl-tRNA(Gln) amidotransferase subunit C: TRIADDRAFT_57266.
L-Cysteine => L-Cysteinyl-tRNA(Cys). ATP + L-Cysteine + tRNA(Cys) <=> AMP + Diphosphate + L-Cysteinyl-tRNA(Cys) (R03650, EC 6.1.1.16). Catalysed by cysteinyl-tRNA synthetase: TRIADDRAFT_25636, TRIADDRAFT_51757.
L-Glutamate => L-Glutamyl-tRNA(Gln). ATP + L-Glutamate + tRNA(Gln) <=> AMP + Diphosphate + L-Glutamyl-tRNA(Gln) (R03651, EC 6.1.1.24). Catalysed by nondiscriminating glutamyl-tRNA synthetase: TRIADDRAFT_29866.
L-Glutamine => Glutaminyl-tRNA. ATP + L-Glutamine + tRNA(Gln) <=> AMP + Diphosphate + Glutaminyl-tRNA (R03652, EC 6.1.1.18). Catalysed by glutaminyl-tRNA synthetase: TRIADDRAFT_37025.
Glutaminyl-tRNA => L-Glutamyl-tRNA(Gln). Glutaminyl-tRNA + L-Glutamate + Orthophosphate + ADP <=> L-Glutamyl-tRNA(Gln) + L-Glutamine + ATP + H2O (R03905, EC 6.3.5.7). Catalysed by aspartyl-tRNA(Asn)/glutamyl-tRNA(Gln) amidotransferase subunit A: TRIADDRAFT_25932; aspartyl-tRNA(Asn)/glutamyl-tRNA(Gln) amidotransferase subunit B: TRIADDRAFT_24957; aspartyl-tRNA(Asn)/glutamyl-tRNA(Gln) amidotransferase subunit C: TRIADDRAFT_57266.
Glycine => Glycyl-tRNA(Gly). ATP + Glycine + tRNA(Gly) <=> AMP + Diphosphate + Glycyl-tRNA(Gly) (R03654, EC 6.1.1.14). Catalysed by glycyl-tRNA synthetase: TRIADDRAFT_33686.
L-Histidine => L-Histidyl-tRNA(His). ATP + L-Histidine + tRNA(His) <=> AMP + Diphosphate + L-Histidyl-tRNA(His) (R03655, EC 6.1.1.21). Catalysed by histidyl-tRNA synthetase: TRIADDRAFT_58286.
L-Isoleucine => L-Isoleucyl-tRNA(Ile). ATP + L-Isoleucine + tRNA(Ile) <=> AMP + Diphosphate + L-Isoleucyl-tRNA(Ile) (R03656, EC 6.1.1.5). Catalysed by isoleucyl-tRNA synthetase: TRIADDRAFT_25814, TRIADDRAFT_26821.
L-Leucine => L-Leucyl-tRNA. ATP + L-Leucine + tRNA(Leu) <=> AMP + Diphosphate + L-Leucyl-tRNA (R03657, EC 6.1.1.4). Catalysed by leucyl-tRNA synthetase: TRIADDRAFT_61696.
L-Lysine => L-Lysyl-tRNA. ATP + L-Lysine + tRNA(Lys) <=> AMP + Diphosphate + L-Lysyl-tRNA (R03658, EC 6.1.1.6). Catalysed by lysyl-tRNA synthetase, class II: TRIADDRAFT_50208.
L-Methionine => L-Methionyl-tRNA. ATP + L-Methionine + tRNA(Met) <=> AMP + Diphosphate + L-Methionyl-tRNA (R03659, EC 6.1.1.10). Catalysed by methionyl-tRNA synthetase: TRIADDRAFT_31114.
L-Methionyl-tRNA + 10-Formyltetrahydrofolate <=> Tetrahydrofolate + N-Formylmethionyl-tRNA (R03940, EC 2.1.2.9). Catalysed by methionyl-tRNA formyltransferase: TRIADDRAFT_52335.
L-Phenylalanine => L-Phenylalanyl-tRNA(Phe). ATP + L-Phenylalanine + tRNA(Phe) <=> AMP + Diphosphate + L-Phenylalanyl-tRNA(Phe) (R03660, EC 6.1.1.20). Catalysed by phenylalanyl-tRNA synthetase alpha chain: TRIADDRAFT_27353, TRIADDRAFT_50723; phenylalanyl-tRNA synthetase beta chain: TRIADDRAFT_50402.
L-Proline => L-Prolyl-tRNA(Pro). ATP + L-Proline + tRNA(Pro) <=> AMP + Diphosphate + L-Prolyl-tRNA(Pro) (R03661, EC 6.1.1.15). Catalysed by prolyl-tRNA synthetase: TRIADDRAFT_58133; bifunctional glutamyl/prolyl-tRNA synthetase: TRIADDRAFT_54976.
L-Serine => L-Seryl-tRNA(Ser). ATP + L-Serine + tRNA(Ser) <=> AMP + Diphosphate + L-Seryl-tRNA(Ser) (R03662, EC 6.1.1.11). Catalysed by seryl-tRNA synthetase: TRIADDRAFT_25588, TRIADDRAFT_57175.
L-Threonine => L-Threonyl-tRNA(Thr). ATP + L-Threonine + tRNA(Thr) <=> AMP + Diphosphate + L-Threonyl-tRNA(Thr) (R03663, EC 6.1.1.3). Catalysed by threonyl-tRNA synthetase: TRIADDRAFT_22327, TRIADDRAFT_50865.
L-Tryptophan => L-Tryptophanyl-tRNA(Trp). ATP + L-Tryptophan + tRNA(Trp) <=> AMP + Diphosphate + L-Tryptophanyl-tRNA(Trp) (R03664, EC 6.1.1.2). Catalysed by tryptophanyl-tRNA synthetase: TRIADDRAFT_25667, TRIADDRAFT_50361.
L-Valine => L-Valyl-tRNA(Val). ATP + L-Valine + tRNA(Val) <=> AMP + Diphosphate + L-Valyl-tRNA(Val) (R03665, EC 6.1.1.9). Catalysed by valyl-tRNA synthetase: TRIADDRAFT_10625, TRIADDRAFT_21001.
L-Aspartate => L-Aspartyl-tRNA(Asp). tRNA(Asp) + L-Aspartate + ATP <=> L-Aspartyl-tRNA(Asp) + Diphosphate + AMP (R05577, EC 6.1.1.12). Catalysed by aspartyl-tRNA synthetase: TRIADDRAFT_20832; aspartyl-tRNA synthetase: TRIADDRAFT_56497.
L-Glutamate => L-Glutamyl-tRNA(Glu). tRNA(Glu) + L-Glutamate + ATP <=> L-Glutamyl-tRNA(Glu) + Diphosphate + AMP (R05578, EC 6.1.1.17, 6.1.1.24). Catalysed by nondiscriminating glutamyl-tRNA synthetase: TRIADDRAFT_29866; bifunctional glutamyl/prolyl-tRNA synthetase: TRIADDRAFT_54976.
L-Serine => L-Seryl-tRNA(Sec). ATP + L-Serine + tRNA(Sec) <=> AMP + Diphosphate + L-Seryl-tRNA(Sec) (R08218, EC 6.1.1.11). Catalysed by seryl-tRNA synthetase: TRIADDRAFT_25588, TRIADDRAFT_57175.
L-Seryl-tRNA(Sec) => O-Phosphoseryl-tRNA(Sec). L-Seryl-tRNA(Sec) + ATP <=> O-Phosphoseryl-tRNA(Sec) + ADP (R08223, EC 2.7.1.164). Catalysed by O-phosphoseryl-tRNA(Sec) kinase: TRIADDRAFT_58609.
O-Phosphoseryl-tRNA(Sec) => L-Selenocysteinyl-tRNA(Sec). O-Phosphoseryl-tRNA(Sec) + Selenophosphoric acid + H2O <=> L-Selenocysteinyl-tRNA(Sec) + 2 Orthophosphate (R08224, EC 2.9.1.2). Catalysed by O-phospho-L-seryl-tRNASec:L-selenocysteinyl-tRNA synthase: TRIADDRAFT_50605.

Other genes on the map
trnA(ugc) (TradoM_t23): tRNA-Ala [K14218]
trnR(ucg) (TradoM_t01): tRNA-Arg [K14219]
trnR(ucu) (TradoM_t05): tRNA-Arg [K14219]
trnN(guu) (TradoM_t06): tRNA-Asn [K14220]
trnD(guc) (TradoM_t04): tRNA-Asp [K14221]
trnC(gca) (TradoM_t15): tRNA-Cys [K14222]
trnQ(uug) (TradoM_t19): tRNA-Gln [K14223]
trnE(uuc) (TradoM_t17): tRNA-Glu [K14224]
trnG(ucc) (TradoM_t12): tRNA-Gly [K14225]
trnH(gug) (TradoM_t13): tRNA-His [K14226]
trnI(gau) (TradoM_t21): tRNA-Ile [K14227]
trnL(uaa) (TradoM_t03): tRNA-Leu [K14228]
trnL(uag) (TradoM_t24): tRNA-Leu [K14228]
trnK(uuu) (TradoM_t08): tRNA-Lys [K14229]
trnM(cau) (TradoM_t11): tRNA-Met [K14230]
trnM(cau) (TradoM_t20): tRNA-Met [K14230]
trnF(gaa) (TradoM_t14): tRNA-Phe [K14231]
trnP(ugg) (TradoM_t16): tRNA-Pro [K14232]
trnS(gcu) (TradoM_t07): tRNA-Ser [K14233]
trnS(uga) (TradoM_t10): tRNA-Ser [K14233]
trnT(ugu) (TradoM_t09): tRNA-Thr [K14234]
trnY(gua) (TradoM_t18): tRNA-Tyr [K14236]
